# RNA processing > RNA modification > thiolation

Organism: Calamus simplicifolius
Source: MapMan bin assignment (PLAZA 5.0)

RNA processing > RNA modification > thiolation > CTU1-URM1 pathway (11):
CALSI_Maker00000370, CALSI_Maker00005117, CALSI_Maker00005159, CALSI_Maker00006634, CALSI_Maker00008165, CALSI_Maker00025262, CALSI_Maker00027367, CALSI_Maker00028515, CALSI_Maker00031134, CALSI_Maker00042452, CALSI_Maker00047542

Identifier: 16.5.5
Parent bin: RNA processing > RNA modification
Child terms with annotated genes: RNA processing > RNA modification > thiolation > CTU1-URM1 pathway (11)
